MapMan bin: Redox homeostasis > thiol-based redox regulation > thioredoxin activities
Species: Manihot esculenta
Database: MapMan bin assignment (MapMan store resource 540)
Identifier: 10.4.3
Parent bin: Redox homeostasis > thiol-based redox regulation
Child terms with annotated genes: Redox homeostasis > thiol-based redox regulation > thioredoxin activities > F-type thioredoxin (1); Redox homeostasis > thiol-based redox regulation > thioredoxin activities > plastidial thioredoxin (CDSP32) (1); Redox homeostasis > thiol-based redox regulation > thioredoxin activities > H-type thioredoxin (19); Redox homeostasis > thiol-based redox regulation > thioredoxin activities > O-type thioredoxin (1); Redox homeostasis > thiol-based redox regulation > thioredoxin activities > atypical thioredoxin (ACHT) (6); Redox homeostasis > thiol-based redox regulation > thioredoxin activities > Y-type thioredoxin (2); Redox homeostasis > thiol-based redox regulation > thioredoxin activities > Z-type thioredoxin (1); Redox homeostasis > thiol-based redox regulation > thioredoxin activities > nucleoredoxin (5); Redox homeostasis > thiol-based redox regulation > thioredoxin activities > plastidial thioredoxin (WCRKC) (2)

Redox homeostasis > thiol-based redox regulation > thioredoxin activities > F-type thioredoxin (1):
- LOC110629712 (thioredoxin F-type, chloroplastic)

Redox homeostasis > thiol-based redox regulation > thioredoxin activities > plastidial thioredoxin (CDSP32) (1):
- LOC110616103 (thioredoxin-like protein CDSP32, chloroplastic)

Redox homeostasis > thiol-based redox regulation > thioredoxin activities > H-type thioredoxin (19):
LOC110623775 manes.s040600 manes.11g039200 LOC110603003 LOC110601115 manes.12g037300 LOC110605877 manes.11g040100 LOC110625837 manes.11g040200 manes.11g039600 LOC110616302 LOC110620176 LOC110613272 LOC110617569 manes.11g040500 LOC110621268 LOC110601662 LOC110602501

Redox homeostasis > thiol-based redox regulation > thioredoxin activities > O-type thioredoxin (1):
manes.s047200

Redox homeostasis > thiol-based redox regulation > thioredoxin activities > atypical thioredoxin (ACHT) (6):
- LOC110604231 (thioredoxin-like 2, chloroplastic)
- LOC110610468 (thioredoxin-like 2, chloroplastic)
- LOC110616845 (thioredoxin-like 1-2, chloroplastic)
- LOC110620624 (thioredoxin-like 1-1, chloroplastic)
- LOC110622531 (thioredoxin-like 1-1, chloroplastic)
- LOC110630792 (thioredoxin-like 1-2, chloroplastic)

Redox homeostasis > thiol-based redox regulation > thioredoxin activities > Y-type thioredoxin (2):
- LOC110605813 (thioredoxin Y2, chloroplastic)
- LOC110607818 (thioredoxin Y2, chloroplastic)

Redox homeostasis > thiol-based redox regulation > thioredoxin activities > Z-type thioredoxin (1):
LOC110612710

Redox homeostasis > thiol-based redox regulation > thioredoxin activities > nucleoredoxin (5):
LOC110628520, LOC110606565, LOC110604055, LOC110615235, LOC110628220

Redox homeostasis > thiol-based redox regulation > thioredoxin activities > plastidial thioredoxin (WCRKC) (2):
LOC110625327, LOC110622255
